# Carubv10020618m.g targets

Organism: Capsella rubella
Source: PlantRegMap
Method: promoter motif matches that lie in conserved elements or pass the FunTFBS conservation filter

Targets with a functional binding site (FunTFBS) (30):
Carubv10018034m.g, Carubv10005192m.g, Carubv10015040m.g, Carubv10025130m.g, Carubv10008308m.g, Carubv10025097m.g, Carubv10019258m.g, Carubv10002560m.g, Carubv10007924m.g, Carubv10001146m.g, Carubv10023066m.g, Carubv10012965m.g, Carubv10019067m.g, Carubv10019581m.g, Carubv10014755m.g, Carubv10015577m.g, Carubv10013557m.g, Carubv10009366m.g, Carubv10012659m.g, Carubv10027406m.g, Carubv10012910m.g, Carubv10012146m.g, Carubv10022178m.g, Carubv10024300m.g, Carubv10007746m.g,
Carubv10002622m.g, Carubv10014994m.g, Carubv10004299m.g, Carubv10009776m.g, Carubv10027662m.g

Targets with a motif in a conserved element (225):
Carubv10007496m.g, Carubv10026193m.g, Carubv10026822m.g, Carubv10024427m.g, Carubv10001573m.g, Carubv10007685m.g, Carubv10020148m.g, Carubv10015596m.g, Carubv10012165m.g, Carubv10015848m.g, Carubv10010869m.g, Carubv10015898m.g, Carubv10006665m.g, Carubv10016228m.g, Carubv10022029m.g, Carubv10010130m.g, Carubv10003155m.g, Carubv10006115m.g, Carubv10009108m.g, Carubv10022892m.g, Carubv10015728m.g, Carubv10027583m.g, Carubv10018231m.g, Carubv10006042m.g, Carubv10009771m.g,
Carubv10002841m.g, Carubv10020117m.g, Carubv10027868m.g, Carubv10001044m.g, Carubv10018391m.g, Carubv10003902m.g, Carubv10016737m.g, Carubv10007275m.g, Carubv10005631m.g, Carubv10013210m.g, Carubv10026553m.g, Carubv10012493m.g, Carubv10005205m.g, Carubv10017442m.g, Carubv10002691m.g, Carubv10006949m.g, Carubv10004441m.g, Carubv10007048m.g, Carubv10006410m.g, Carubv10028656m.g, Carubv10017234m.g, Carubv10001915m.g, Carubv10001647m.g, Carubv10011889m.g, Carubv10008194m.g,
Carubv10010871m.g, Carubv10002049m.g, Carubv10002945m.g, Carubv10011814m.g, Carubv10027144m.g, Carubv10007184m.g, Carubv10021700m.g, Carubv10028215m.g, Carubv10028287m.g, Carubv10011638m.g, Carubv10020878m.g, Carubv10007255m.g, Carubv10002141m.g, Carubv10012831m.g, Carubv10014365m.g, Carubv10004793m.g, Carubv10023480m.g, Carubv10027777m.g, Carubv10024523m.g, Carubv10022721m.g, Carubv10010460m.g, Carubv10014886m.g, Carubv10007134m.g, Carubv10022382m.g, Carubv10008680m.g,
Carubv10012337m.g, Carubv10009704m.g, Carubv10013855m.g, Carubv10009464m.g, Carubv10006482m.g, Carubv10012024m.g, Carubv10020894m.g, Carubv10009649m.g, Carubv10004834m.g, Carubv10009915m.g, Carubv10008352m.g, Carubv10025319m.g, Carubv10022201m.g, Carubv10005217m.g, Carubv10008683m.g, Carubv10028261m.g, Carubv10015571m.g, Carubv10017745m.g, Carubv10015195m.g, Carubv10003687m.g, Carubv10012643m.g, Carubv10006840m.g, Carubv10009998m.g, Carubv10013449m.g, Carubv10019573m.g,
Carubv10011099m.g, Carubv10028465m.g, Carubv10024744m.g, Carubv10016839m.g, Carubv10010944m.g, Carubv10026763m.g, Carubv10001850m.g, Carubv10014479m.g, Carubv10016826m.g, Carubv10009951m.g, Carubv10012017m.g, Carubv10009895m.g, Carubv10023397m.g, Carubv10014147m.g, Carubv10002932m.g, Carubv10023982m.g, Carubv10022464m.g, Carubv10005860m.g, Carubv10001141m.g, Carubv10011085m.g, Carubv10014585m.g, Carubv10002085m.g, Carubv10006065m.g, Carubv10021656m.g, Carubv10005427m.g,
Carubv10011313m.g, Carubv10016374m.g, Carubv10002248m.g, Carubv10026552m.g, Carubv10010950m.g, Carubv10026789m.g, Carubv10012228m.g, Carubv10018658m.g, Carubv10024617m.g, Carubv10012530m.g, Carubv10019477m.g, Carubv10008834m.g, Carubv10024036m.g, Carubv10027267m.g, Carubv10020866m.g, Carubv10014449m.g, Carubv10006316m.g, Carubv10016047m.g, Carubv10001875m.g, Carubv10017126m.g, Carubv10023972m.g, Carubv10010379m.g, Carubv10011694m.g, Carubv10006562m.g, Carubv10002620m.g,
Carubv10015650m.g, Carubv10001865m.g, Carubv10021844m.g, Carubv10005927m.g, Carubv10008888m.g, Carubv10003714m.g, Carubv10011804m.g, Carubv10004454m.g, Carubv10018232m.g, Carubv10002081m.g, Carubv10006519m.g, Carubv10000206m.g, Carubv10019061m.g, Carubv10018690m.g, Carubv10003279m.g, Carubv10000013m.g, Carubv10014561m.g, Carubv10015337m.g, Carubv10004333m.g, Carubv10004670m.g, Carubv10025047m.g, Carubv10003979m.g, Carubv10007576m.g, Carubv10001805m.g, Carubv10020471m.g,
Carubv10004019m.g, Carubv10018149m.g, Carubv10003098m.g, Carubv10000296m.g, Carubv10009629m.g, Carubv10026490m.g, Carubv10028578m.g, Carubv10020613m.g, Carubv10010224m.g, Carubv10008462m.g, Carubv10020945m.g, Carubv10003916m.g, Carubv10010018m.g, Carubv10024521m.g, Carubv10021081m.g, Carubv10013800m.g, Carubv10005168m.g, Carubv10002835m.g, Carubv10014964m.g, Carubv10022865m.g, Carubv10013293m.g, Carubv10022102m.g, Carubv10003148m.g, Carubv10004701m.g, Carubv10008651m.g,
Carubv10021638m.g, Carubv10002125m.g, Carubv10014007m.g, Carubv10018542m.g, Carubv10026049m.g, Carubv10003920m.g, Carubv10018253m.g, Carubv10001240m.g, Carubv10026908m.g, Carubv10017338m.g, Carubv10008007m.g, Carubv10006728m.g, Carubv10001963m.g, Carubv10011418m.g, Carubv10019532m.g, Carubv10009226m.g, Carubv10014882m.g, Carubv10024125m.g, Carubv10026314m.g, Carubv10025008m.g, Carubv10027543m.g, Carubv10016532m.g, Carubv10022711m.g, Carubv10027216m.g, Carubv10003599m.g
